# Protein biosynthesis > mRNA quality control > Exon Junction complex (EJC) > core components

Organism: Lupinus albus
Source: MapMan bin assignment (PLAZA 5.0)

Protein biosynthesis > mRNA quality control > Exon Junction complex (EJC) > core components > helicase component eIF4A3 (2):
- Lalb_Chr15g0083881
- Lalb_Chr20g0114231

Protein biosynthesis > mRNA quality control > Exon Junction complex (EJC) > core components > component Magoh (2):
Lalb_Chr06g0171081, Lalb_Chr01g0012541

Protein biosynthesis > mRNA quality control > Exon Junction complex (EJC) > core components > component Y14 (2):
- Lalb_Chr09g0320421
- Lalb_Chr16g0376831

Protein biosynthesis > mRNA quality control > Exon Junction complex (EJC) > core components > component CASC3 (4):
- Lalb_Chr05g0222681
- Lalb_Chr14g0373491
- Lalb_Chr22g0351191
- Lalb_Chr24g0395781

Identifier: 17.3.1.1
Parent bin: Protein biosynthesis > mRNA quality control > Exon Junction complex (EJC)
Child terms with annotated genes: Protein biosynthesis > mRNA quality control > Exon Junction complex (EJC) > core components > helicase component eIF4A3 (2); Protein biosynthesis > mRNA quality control > Exon Junction complex (EJC) > core components > component Magoh (2); Protein biosynthesis > mRNA quality control > Exon Junction complex (EJC) > core components > component Y14 (2); Protein biosynthesis > mRNA quality control > Exon Junction complex (EJC) > core components > component CASC3 (4)
